Organism: Solanum lycopersicum
Source: MapMan bin assignment (MapMan store resource 539)

Genes assigned to this bin (3):
- LOC101250778 (large ribosomal subunit protein eL28z)
- LOC101247801 (large ribosomal subunit protein eL28z)
- LOC101261128 (large ribosomal subunit protein eL28z)

MapMan bin: Protein biosynthesis > ribosome biogenesis > large ribosomal subunit (LSU) > LSU proteome > component eL28
Identifier: 17.1.2.1.29
Parent bin: Protein biosynthesis > ribosome biogenesis > large ribosomal subunit (LSU) > LSU proteome
